UDP-alpha-D-xylose biosynthesis in Nitratidesulfovibrio vulgaris str. Hildenborough

Class: Nucleotide-sugar biosynthesis. Proteins placed by automatic annotation (unreviewed entries).

Other members. Genes: DVU_2455 (Q728Z7)
